Aromatic amino acid biosynthesis in Limnobacter SAORIC-580

Genome GCF_013004065.1 (Betaproteobacteria); 17 of 23 orthologous groups present.

- AroG1, 3-deoxy-D-arabino-heptulosonate 7-phosphate (DAHP) synthase (COG0722; EC 2.5.1.54): HKT17_RS12545 (WP_105027215.1, 354 aa)
  D-erythrose 4-phosphate + phosphoenolpyruvate + H2O = 7-phospho-2-dehydro-3-deoxy-D-arabino-heptonate + phosphate
- AroB, 3-dehydroquinate synthetase (COG0337; EC 4.2.3.4): HKT17_RS02035 (WP_171097431.1, 364 aa)
  7-phospho-2-dehydro-3-deoxy-D-arabino-heptonate = 3-dehydroquinate + phosphate
- AroQ, 3-dehydroquinate dehydratase (COG0757; EC 4.2.1.10): HKT17_RS04490 (WP_171098161.1, 143 aa)
  3-dehydroquinate = 3-dehydroshikimate + H2O
- AroE, Shikimate 5-dehydrogenase (COG0169; EC 1.1.1.25): HKT17_RS12580 (WP_171100503.1, 298 aa)
  shikimate + NADP(+) = 3-dehydroshikimate + NADPH + H(+)
- AroK, Shikimate kinase (COG0703; EC 2.7.1.71): HKT17_RS02030 (WP_168427046.1, 175 aa)
  shikimate + ATP = 3-phosphoshikimate + ADP + H(+)
- AroA, 5-enolpyruvylshikimate-3-phosphate synthase (COG0128; EC 2.5.1.19): HKT17_RS11110 (WP_171100102.1, 447 aa)
  3-phosphoshikimate + phosphoenolpyruvate = 5-O-(1-carboxyvinyl)-3-phosphoshikimate + phosphate
- AroC, Chorismate synthase (COG0082; EC 4.2.3.5): HKT17_RS06875 (WP_171098841.1, 368 aa)
  5-O-(1-carboxyvinyl)-3-phosphoshikimate = chorismate + phosphate
- PheA, Chorismate mutase (COG1605; EC 5.4.99.5): HKT17_RS11125 (WP_171100107.1, 363 aa)
  chorismate = prephenate
- PheA2, Prephenate dehydratase (COG0077; EC 4.2.1.51): HKT17_RS11125 (WP_171100107.1, 363 aa)
  prephenate + H(+) = 3-phenylpyruvate + CO2 + H2O
- TyrA, Prephenate dehydrogenase (COG0287; EC 1.3.1.12): HKT17_RS11115 (WP_171100104.1, 295 aa)
  prephenate + NAD(+) = 3-(4-hydroxyphenyl)pyruvate + CO2 + NADH
- TrpE, Anthranilate/para-aminobenzoate synthases component I (COG0147): HKT17_RS11890 (WP_171100303.1, 597 aa), HKT17_RS13105 (WP_171101538.1, 500 aa)
- PabA, Anthranilate/para-aminobenzoate synthase component II (glutamine amidotransferase) (COG0512): HKT17_RS13100 (WP_171100633.1, 194 aa)
- TrpD, Anthranilate phosphoribosyltransferase glycosyltransferase domain (COG0547; EC 2.4.2.18): HKT17_RS12420 (WP_171100457.1, 332 aa), HKT17_RS13095 (WP_171100632.1, 345 aa)
  N-(5-phospho-beta-D-ribosyl)anthranilate + diphosphate = 5-phospho-alpha-D-ribose 1-diphosphate + anthranilate
- TrpF, Phosphoribosylanthranilate isomerase (COG0135; EC 5.3.1.24): HKT17_RS06925 (WP_171098858.1, 211 aa)
  N-(5-phospho-beta-D-ribosyl)anthranilate = 1-(2-carboxyphenylamino)-1-deoxy-D-ribulose 5-phosphate
- TrpC, Indole-3-glycerol phosphate synthase (COG0134; EC 4.1.1.48): HKT17_RS13090 (WP_105027301.1, 262 aa)
  1-(2-carboxyphenylamino)-1-deoxy-D-ribulose 5-phosphate + H(+) = (1S,2R)-1-C-(indol-3-yl)glycerol 3-phosphate + CO2 + H2O
- TrpA, Tryptophan synthase alpha chain (COG0159; EC 4.2.1.20): HKT17_RS06935 (WP_171098861.1, 271 aa)
  (1S,2R)-1-C-(indol-3-yl)glycerol 3-phosphate + L-serine = D-glyceraldehyde 3-phosphate + L-tryptophan + H2O
- TrpB, Tryptophan synthase beta chain (COG0133; EC 4.2.1.20): HKT17_RS06930 (WP_171098860.1, 417 aa)
  (1S,2R)-1-C-(indol-3-yl)glycerol 3-phosphate + L-serine = D-glyceraldehyde 3-phosphate + L-tryptophan + H2O
Not found in this genome: AroGA (COG2876), AroG2 (COG3200), AroD (COG0710), AroK2 (COG1685), AroH (COG4401), TrpB2 (COG1350)
